Organism: Panicum virgatum
Source: PlantRegMap (part 1 of 13)

Genes with the motif in their promoter (20423):
Pavir.1KG000100, Pavir.1KG000800, Pavir.1KG001600, Pavir.1KG001700, Pavir.1KG001800, Pavir.1KG002300, Pavir.1KG002700, Pavir.1KG002800, Pavir.1KG003000, Pavir.1KG003700, Pavir.1KG003800, Pavir.1KG004000, Pavir.1KG004700, Pavir.1KG005100, Pavir.1KG005200, Pavir.1KG005400, Pavir.1KG005800, Pavir.1KG005900, Pavir.1KG006200, Pavir.1KG006400, Pavir.1KG007200, Pavir.1KG008000, Pavir.1KG008300, Pavir.1KG008700, Pavir.1KG008800,
Pavir.1KG009400, Pavir.1KG009900, Pavir.1KG010000, Pavir.1KG010300, Pavir.1KG011000, Pavir.1KG011800, Pavir.1KG012000, Pavir.1KG012100, Pavir.1KG012600, Pavir.1KG012700, Pavir.1KG012800, Pavir.1KG013500, Pavir.1KG014200, Pavir.1KG014500, Pavir.1KG014600, Pavir.1KG014700, Pavir.1KG015900, Pavir.1KG016200, Pavir.1KG016300, Pavir.1KG016400, Pavir.1KG016500, Pavir.1KG016600, Pavir.1KG016700, Pavir.1KG017900, Pavir.1KG019100,
Pavir.1KG019200, Pavir.1KG019300, Pavir.1KG019800, Pavir.1KG020100, Pavir.1KG021200, Pavir.1KG021300, Pavir.1KG021400, Pavir.1KG022200, Pavir.1KG022300, Pavir.1KG023900, Pavir.1KG024100, Pavir.1KG024300, Pavir.1KG024400, Pavir.1KG024700, Pavir.1KG024900, Pavir.1KG025400, Pavir.1KG026600, Pavir.1KG027100, Pavir.1KG027400, Pavir.1KG027600, Pavir.1KG028000, Pavir.1KG028300, Pavir.1KG028400, Pavir.1KG028700, Pavir.1KG029000,
Pavir.1KG029100, Pavir.1KG029500, Pavir.1KG029600, Pavir.1KG029700, Pavir.1KG029800, Pavir.1KG030600, Pavir.1KG031000, Pavir.1KG031500, Pavir.1KG032000, Pavir.1KG032100, Pavir.1KG032200, Pavir.1KG032400, Pavir.1KG032800, Pavir.1KG033000, Pavir.1KG033600, Pavir.1KG034000, Pavir.1KG034400, Pavir.1KG034700, Pavir.1KG035200, Pavir.1KG035400, Pavir.1KG035700, Pavir.1KG036200, Pavir.1KG036500, Pavir.1KG036600, Pavir.1KG037300,
Pavir.1KG037800, Pavir.1KG037900, Pavir.1KG038800, Pavir.1KG039000, Pavir.1KG039100, Pavir.1KG039200, Pavir.1KG039300, Pavir.1KG039700, Pavir.1KG040000, Pavir.1KG040200, Pavir.1KG040300, Pavir.1KG040700, Pavir.1KG041300, Pavir.1KG041500, Pavir.1KG041600, Pavir.1KG042300, Pavir.1KG042400, Pavir.1KG042900, Pavir.1KG043700, Pavir.1KG044000, Pavir.1KG044400, Pavir.1KG045300, Pavir.1KG046500, Pavir.1KG047200, Pavir.1KG047600,
Pavir.1KG047800, Pavir.1KG047900, Pavir.1KG048200, Pavir.1KG049400, Pavir.1KG050400, Pavir.1KG050900, Pavir.1KG051000, Pavir.1KG053800, Pavir.1KG054500, Pavir.1KG054900, Pavir.1KG055000, Pavir.1KG055100, Pavir.1KG055600, Pavir.1KG056400, Pavir.1KG056500, Pavir.1KG057600, Pavir.1KG057700, Pavir.1KG057800, Pavir.1KG057900, Pavir.1KG058000, Pavir.1KG058900, Pavir.1KG061400, Pavir.1KG063500, Pavir.1KG063700, Pavir.1KG064000,
Pavir.1KG064100, Pavir.1KG066000, Pavir.1KG066500, Pavir.1KG066800, Pavir.1KG067100, Pavir.1KG067600, Pavir.1KG068000, Pavir.1KG068300, Pavir.1KG069100, Pavir.1KG069600, Pavir.1KG070200, Pavir.1KG070500, Pavir.1KG070700, Pavir.1KG071900, Pavir.1KG072000, Pavir.1KG073200, Pavir.1KG073700, Pavir.1KG075200, Pavir.1KG075500, Pavir.1KG075800, Pavir.1KG076600, Pavir.1KG076700, Pavir.1KG076800, Pavir.1KG077100, Pavir.1KG077800,
Pavir.1KG078700, Pavir.1KG080300, Pavir.1KG081100, Pavir.1KG081600, Pavir.1KG081800, Pavir.1KG082000, Pavir.1KG082100, Pavir.1KG082500, Pavir.1KG082600, Pavir.1KG083400, Pavir.1KG083500, Pavir.1KG083700, Pavir.1KG084200, Pavir.1KG084400, Pavir.1KG084700, Pavir.1KG085600, Pavir.1KG085700, Pavir.1KG087600, Pavir.1KG088200, Pavir.1KG088300, Pavir.1KG088400, Pavir.1KG088600, Pavir.1KG088800, Pavir.1KG089100, Pavir.1KG089400,
Pavir.1KG089700, Pavir.1KG089800, Pavir.1KG091000, Pavir.1KG091200, Pavir.1KG091500, Pavir.1KG091700, Pavir.1KG092000, Pavir.1KG092200, Pavir.1KG093600, Pavir.1KG094100, Pavir.1KG094300, Pavir.1KG095500, Pavir.1KG095700, Pavir.1KG097000, Pavir.1KG097200, Pavir.1KG097500, Pavir.1KG098300, Pavir.1KG098900, Pavir.1KG099600, Pavir.1KG100000, Pavir.1KG100200, Pavir.1KG100300, Pavir.1KG102800, Pavir.1KG103500, Pavir.1KG103600,
Pavir.1KG103700, Pavir.1KG104800, Pavir.1KG105000, Pavir.1KG105900, Pavir.1KG107500, Pavir.1KG107700, Pavir.1KG107800, Pavir.1KG108100, Pavir.1KG108300, Pavir.1KG108400, Pavir.1KG109900, Pavir.1KG110000, Pavir.1KG110100, Pavir.1KG110500, Pavir.1KG110600, Pavir.1KG110700, Pavir.1KG111300, Pavir.1KG111400, Pavir.1KG111800, Pavir.1KG111900, Pavir.1KG112500, Pavir.1KG114400, Pavir.1KG114700, Pavir.1KG115000, Pavir.1KG115300,
Pavir.1KG115900, Pavir.1KG116000, Pavir.1KG116500, Pavir.1KG116900, Pavir.1KG117300, Pavir.1KG117700, Pavir.1KG119800, Pavir.1KG119900, Pavir.1KG120000, Pavir.1KG120100, Pavir.1KG120300, Pavir.1KG120400, Pavir.1KG120800, Pavir.1KG121100, Pavir.1KG121200, Pavir.1KG121600, Pavir.1KG122000, Pavir.1KG122400, Pavir.1KG123400, Pavir.1KG124000, Pavir.1KG124500, Pavir.1KG124800, Pavir.1KG125000, Pavir.1KG125700, Pavir.1KG126100,
Pavir.1KG126700, Pavir.1KG126900, Pavir.1KG127300, Pavir.1KG127800, Pavir.1KG128200, Pavir.1KG128400, Pavir.1KG129100, Pavir.1KG129300, Pavir.1KG129700, Pavir.1KG130200, Pavir.1KG131100, Pavir.1KG132600, Pavir.1KG134000, Pavir.1KG134700, Pavir.1KG135100, Pavir.1KG135500, Pavir.1KG135700, Pavir.1KG135900, Pavir.1KG136400, Pavir.1KG136800, Pavir.1KG136900, Pavir.1KG138200, Pavir.1KG138500, Pavir.1KG138600, Pavir.1KG139300,
Pavir.1KG139500, Pavir.1KG139600, Pavir.1KG139700, Pavir.1KG140100, Pavir.1KG140300, Pavir.1KG141000, Pavir.1KG141600, Pavir.1KG141700, Pavir.1KG141800, Pavir.1KG142300, Pavir.1KG142900, Pavir.1KG143400, Pavir.1KG145100, Pavir.1KG145600, Pavir.1KG146400, Pavir.1KG147300, Pavir.1KG148100, Pavir.1KG148300, Pavir.1KG149500, Pavir.1KG151200, Pavir.1KG151500, Pavir.1KG151700, Pavir.1KG151900, Pavir.1KG152100, Pavir.1KG152700,
Pavir.1KG152800, Pavir.1KG153100, Pavir.1KG154000, Pavir.1KG154100, Pavir.1KG155300, Pavir.1KG156000, Pavir.1KG156200, Pavir.1KG156300, Pavir.1KG156400, Pavir.1KG157600, Pavir.1KG157700, Pavir.1KG158500, Pavir.1KG159000, Pavir.1KG159600, Pavir.1KG159800, Pavir.1KG160100, Pavir.1KG160200, Pavir.1KG161900, Pavir.1KG162500, Pavir.1KG162800, Pavir.1KG163400, Pavir.1KG164700, Pavir.1KG166800, Pavir.1KG167100, Pavir.1KG168300,
Pavir.1KG169500, Pavir.1KG169600, Pavir.1KG170000, Pavir.1KG170600, Pavir.1KG171100, Pavir.1KG171300, Pavir.1KG171400, Pavir.1KG171700, Pavir.1KG171800, Pavir.1KG172600, Pavir.1KG173000, Pavir.1KG174000, Pavir.1KG174100, Pavir.1KG174200, Pavir.1KG174500, Pavir.1KG175200, Pavir.1KG175300, Pavir.1KG175900, Pavir.1KG176000, Pavir.1KG176100, Pavir.1KG176500, Pavir.1KG176900, Pavir.1KG177400, Pavir.1KG177600, Pavir.1KG178300,
Pavir.1KG178400, Pavir.1KG179300, Pavir.1KG179500, Pavir.1KG180000, Pavir.1KG180100, Pavir.1KG180300, Pavir.1KG180900, Pavir.1KG181200, Pavir.1KG181300, Pavir.1KG181400, Pavir.1KG181600, Pavir.1KG181700, Pavir.1KG182200, Pavir.1KG182500, Pavir.1KG182600, Pavir.1KG184500, Pavir.1KG184800, Pavir.1KG185000, Pavir.1KG185800, Pavir.1KG186700, Pavir.1KG187100, Pavir.1KG187700, Pavir.1KG188400, Pavir.1KG188600, Pavir.1KG189800,
Pavir.1KG190300, Pavir.1KG191000, Pavir.1KG191300, Pavir.1KG191400, Pavir.1KG191800, Pavir.1KG192000, Pavir.1KG192500, Pavir.1KG192600, Pavir.1KG192700, Pavir.1KG193000, Pavir.1KG193100, Pavir.1KG193600, Pavir.1KG195000, Pavir.1KG195400, Pavir.1KG197200, Pavir.1KG198100, Pavir.1KG198500, Pavir.1KG198700, Pavir.1KG198900, Pavir.1KG199200, Pavir.1KG199700, Pavir.1KG200400, Pavir.1KG200700, Pavir.1KG201700, Pavir.1KG202800,
Pavir.1KG202900, Pavir.1KG203000, Pavir.1KG203100, Pavir.1KG203600, Pavir.1KG204900, Pavir.1KG205100, Pavir.1KG205300, Pavir.1KG205500, Pavir.1KG206000, Pavir.1KG206200, Pavir.1KG206600, Pavir.1KG206900, Pavir.1KG207500, Pavir.1KG209400, Pavir.1KG210300, Pavir.1KG210500, Pavir.1KG211100, Pavir.1KG211200, Pavir.1KG211300, Pavir.1KG211500, Pavir.1KG214900, Pavir.1KG215000, Pavir.1KG215100, Pavir.1KG216900, Pavir.1KG217000,
Pavir.1KG218100, Pavir.1KG218300, Pavir.1KG218900, Pavir.1KG219000, Pavir.1KG219100, Pavir.1KG220400, Pavir.1KG220500, Pavir.1KG220700, Pavir.1KG220800, Pavir.1KG221500, Pavir.1KG221800, Pavir.1KG221900, Pavir.1KG222100, Pavir.1KG222800, Pavir.1KG224200, Pavir.1KG224300, Pavir.1KG224600, Pavir.1KG224900, Pavir.1KG225000, Pavir.1KG225600, Pavir.1KG225700, Pavir.1KG226000, Pavir.1KG226700, Pavir.1KG227100, Pavir.1KG227200,
Pavir.1KG227500, Pavir.1KG227600, Pavir.1KG228100, Pavir.1KG228400, Pavir.1KG228800, Pavir.1KG229400, Pavir.1KG231100, Pavir.1KG231200, Pavir.1KG232800, Pavir.1KG233800, Pavir.1KG234100, Pavir.1KG235300, Pavir.1KG235400, Pavir.1KG235900, Pavir.1KG236300, Pavir.1KG237100, Pavir.1KG238000, Pavir.1KG238100, Pavir.1KG239200, Pavir.1KG240100, Pavir.1KG240900, Pavir.1KG241000, Pavir.1KG241800, Pavir.1KG242200, Pavir.1KG242500,
Pavir.1KG242700, Pavir.1KG243500, Pavir.1KG243700, Pavir.1KG244300, Pavir.1KG244400, Pavir.1KG244600, Pavir.1KG244700, Pavir.1KG245300, Pavir.1KG246000, Pavir.1KG246900, Pavir.1KG247000, Pavir.1KG247400, Pavir.1KG247600, Pavir.1KG248000, Pavir.1KG248200, Pavir.1KG248400, Pavir.1KG248800, Pavir.1KG249400, Pavir.1KG250300, Pavir.1KG250600, Pavir.1KG252900, Pavir.1KG253000, Pavir.1KG254500, Pavir.1KG254900, Pavir.1KG255700,
Pavir.1KG256400, Pavir.1KG257000, Pavir.1KG257100, Pavir.1KG257500, Pavir.1KG258200, Pavir.1KG258400, Pavir.1KG259400, Pavir.1KG259500, Pavir.1KG260100, Pavir.1KG260200, Pavir.1KG260900, Pavir.1KG262300, Pavir.1KG263900, Pavir.1KG264100, Pavir.1KG264700, Pavir.1KG265100, Pavir.1KG266100, Pavir.1KG266400, Pavir.1KG266900, Pavir.1KG267400, Pavir.1KG268400, Pavir.1KG269300, Pavir.1KG269500, Pavir.1KG270600, Pavir.1KG272000,
Pavir.1KG272100, Pavir.1KG272700, Pavir.1KG273100, Pavir.1KG273200, Pavir.1KG273400, Pavir.1KG274200, Pavir.1KG274800, Pavir.1KG274900, Pavir.1KG276600, Pavir.1KG277500, Pavir.1KG277700, Pavir.1KG278800, Pavir.1KG279400, Pavir.1KG280000, Pavir.1KG280500, Pavir.1KG280900, Pavir.1KG281000, Pavir.1KG281100, Pavir.1KG281200, Pavir.1KG281500, Pavir.1KG281600, Pavir.1KG282300, Pavir.1KG282400, Pavir.1KG282800, Pavir.1KG283100,
Pavir.1KG283200, Pavir.1KG283500, Pavir.1KG283700, Pavir.1KG284300, Pavir.1KG284600, Pavir.1KG285400, Pavir.1KG286100, Pavir.1KG286200, Pavir.1KG287200, Pavir.1KG287500, Pavir.1KG288100, Pavir.1KG288400, Pavir.1KG288800, Pavir.1KG289600, Pavir.1KG290100, Pavir.1KG290400, Pavir.1KG290700, Pavir.1KG291200, Pavir.1KG292000, Pavir.1KG292200, Pavir.1KG292800, Pavir.1KG293300, Pavir.1KG293400, Pavir.1KG293800, Pavir.1KG294300,
Pavir.1KG294500, Pavir.1KG295100, Pavir.1KG295500, Pavir.1KG295700, Pavir.1KG296600, Pavir.1KG296700, Pavir.1KG296900, Pavir.1KG297100, Pavir.1KG297600, Pavir.1KG298200, Pavir.1KG299100, Pavir.1KG299200, Pavir.1KG299800, Pavir.1KG299900, Pavir.1KG300000, Pavir.1KG300100, Pavir.1KG300300, Pavir.1KG302100, Pavir.1KG303600, Pavir.1KG304300, Pavir.1KG305300, Pavir.1KG305400, Pavir.1KG305700, Pavir.1KG306300, Pavir.1KG306500,
Pavir.1KG307300, Pavir.1KG307600, Pavir.1KG308300, Pavir.1KG308400, Pavir.1KG308500, Pavir.1KG308600, Pavir.1KG308700, Pavir.1KG308800, Pavir.1KG309300, Pavir.1KG309400, Pavir.1KG309500, Pavir.1KG309700, Pavir.1KG310200, Pavir.1KG310300, Pavir.1KG310400, Pavir.1KG310600, Pavir.1KG311000, Pavir.1KG311600, Pavir.1KG312300, Pavir.1KG312500, Pavir.1KG312600, Pavir.1KG312700, Pavir.1KG312800, Pavir.1KG312900, Pavir.1KG313500,
Pavir.1KG313600, Pavir.1KG313800, Pavir.1KG314000, Pavir.1KG314400, Pavir.1KG314500, Pavir.1KG314600, Pavir.1KG314900, Pavir.1KG315400, Pavir.1KG316700, Pavir.1KG317600, Pavir.1KG317700, Pavir.1KG318200, Pavir.1KG319000, Pavir.1KG319300, Pavir.1KG319400, Pavir.1KG320000, Pavir.1KG320100, Pavir.1KG320700, Pavir.1KG321300, Pavir.1KG321400, Pavir.1KG322000, Pavir.1KG322200, Pavir.1KG322400, Pavir.1KG323400, Pavir.1KG325600,
Pavir.1KG327500, Pavir.1KG327600, Pavir.1KG327900, Pavir.1KG328400, Pavir.1KG328600, Pavir.1KG329300, Pavir.1KG329600, Pavir.1KG329900, Pavir.1KG330300, Pavir.1KG330700, Pavir.1KG330900, Pavir.1KG331500, Pavir.1KG331600, Pavir.1KG332500, Pavir.1KG332900, Pavir.1KG333300, Pavir.1KG333700, Pavir.1KG333800, Pavir.1KG333900, Pavir.1KG334300, Pavir.1KG334700, Pavir.1KG334900, Pavir.1KG335100, Pavir.1KG335700, Pavir.1KG336100,
Pavir.1KG337900, Pavir.1KG338300, Pavir.1KG339700, Pavir.1KG339800, Pavir.1KG340000, Pavir.1KG340100, Pavir.1KG340700, Pavir.1KG340800, Pavir.1KG341300, Pavir.1KG341700, Pavir.1KG341800, Pavir.1KG342000, Pavir.1KG342100, Pavir.1KG342600, Pavir.1KG342800, Pavir.1KG342900, Pavir.1KG343100, Pavir.1KG343500, Pavir.1KG344800, Pavir.1KG344900, Pavir.1KG345000, Pavir.1KG345200, Pavir.1KG345500, Pavir.1KG346400, Pavir.1KG346900,
Pavir.1KG347400, Pavir.1KG348900, Pavir.1KG349000, Pavir.1KG349600, Pavir.1KG350400, Pavir.1KG350600, Pavir.1KG350900, Pavir.1KG351500, Pavir.1KG353100, Pavir.1KG354300, Pavir.1KG354900, Pavir.1KG355000, Pavir.1KG355200, Pavir.1KG355300, Pavir.1KG356000, Pavir.1KG356300, Pavir.1KG357800, Pavir.1KG358000, Pavir.1KG358100, Pavir.1KG358900, Pavir.1KG359300, Pavir.1KG360300, Pavir.1KG360400, Pavir.1KG360700, Pavir.1KG360800,
Pavir.1KG361300, Pavir.1KG361900, Pavir.1KG362200, Pavir.1KG362300, Pavir.1KG363100, Pavir.1KG363800, Pavir.1KG364400, Pavir.1KG365500, Pavir.1KG365700, Pavir.1KG365800, Pavir.1KG366000, Pavir.1KG366100, Pavir.1KG366200, Pavir.1KG366400, Pavir.1KG366800, Pavir.1KG366900, Pavir.1KG367200, Pavir.1KG368100, Pavir.1KG368400, Pavir.1KG368800, Pavir.1KG369400, Pavir.1KG370500, Pavir.1KG371100, Pavir.1KG371500, Pavir.1KG372300,
Pavir.1KG373000, Pavir.1KG373100, Pavir.1KG373700, Pavir.1KG374200, Pavir.1KG374300, Pavir.1KG376200, Pavir.1KG377200, Pavir.1KG377300, Pavir.1KG377500, Pavir.1KG377700, Pavir.1KG377900, Pavir.1KG378300, Pavir.1KG378900, Pavir.1KG380500, Pavir.1KG381600, Pavir.1KG382300, Pavir.1KG382400, Pavir.1KG382800, Pavir.1KG385000, Pavir.1KG385100, Pavir.1KG385600, Pavir.1KG386300, Pavir.1KG386400, Pavir.1KG386800, Pavir.1KG386900,
Pavir.1KG387200, Pavir.1KG387700, Pavir.1KG387800, Pavir.1KG387900, Pavir.1KG390500, Pavir.1KG392600, Pavir.1KG392700, Pavir.1KG392900, Pavir.1KG393300, Pavir.1KG393900, Pavir.1KG394000, Pavir.1KG394600, Pavir.1KG394700, Pavir.1KG394900, Pavir.1KG395600, Pavir.1KG396300, Pavir.1KG397000, Pavir.1KG397100, Pavir.1KG398000, Pavir.1KG398400, Pavir.1KG398500, Pavir.1KG398700, Pavir.1KG398900, Pavir.1KG399000, Pavir.1KG399200,
Pavir.1KG399600, Pavir.1KG400100, Pavir.1KG400600, Pavir.1KG401100, Pavir.1KG402000, Pavir.1KG402200, Pavir.1KG402300, Pavir.1KG402400, Pavir.1KG402900, Pavir.1KG403700, Pavir.1KG404200, Pavir.1KG404400, Pavir.1KG405100, Pavir.1KG405500, Pavir.1KG408200, Pavir.1KG408300, Pavir.1KG408900, Pavir.1KG410600, Pavir.1KG410700, Pavir.1KG411000, Pavir.1KG411100, Pavir.1KG411400, Pavir.1KG411500, Pavir.1KG412200, Pavir.1KG412700,
Pavir.1KG412800, Pavir.1KG413000, Pavir.1KG413100, Pavir.1KG414100, Pavir.1KG414900, Pavir.1KG415500, Pavir.1KG415600, Pavir.1KG415700, Pavir.1KG416600, Pavir.1KG416900, Pavir.1KG417200, Pavir.1KG417500, Pavir.1KG417600, Pavir.1KG418000, Pavir.1KG418400, Pavir.1KG418600, Pavir.1KG418700, Pavir.1KG418900, Pavir.1KG419300, Pavir.1KG419800, Pavir.1KG420300, Pavir.1KG421600, Pavir.1KG422000, Pavir.1KG423500, Pavir.1KG423700,
Pavir.1KG424000, Pavir.1KG424100, Pavir.1KG424900, Pavir.1KG425000, Pavir.1KG425600, Pavir.1KG425700, Pavir.1KG426400, Pavir.1KG426500, Pavir.1KG427200, Pavir.1KG428000, Pavir.1KG428200, Pavir.1KG429300, Pavir.1KG429600, Pavir.1KG430300, Pavir.1KG430500, Pavir.1KG430700, Pavir.1KG431500, Pavir.1KG431700, Pavir.1KG432800, Pavir.1KG433800, Pavir.1KG433900, Pavir.1KG434300, Pavir.1KG434600, Pavir.1KG434900, Pavir.1KG435000,
Pavir.1KG436200, Pavir.1KG437100, Pavir.1KG437200, Pavir.1KG437700, Pavir.1KG438000, Pavir.1KG438600, Pavir.1KG438800, Pavir.1KG439100, Pavir.1KG439200, Pavir.1KG439300, Pavir.1KG439400, Pavir.1KG441700, Pavir.1KG442000, Pavir.1KG443400, Pavir.1KG443500, Pavir.1KG445100, Pavir.1KG445800, Pavir.1KG445900, Pavir.1KG446100, Pavir.1KG446200, Pavir.1KG446400, Pavir.1KG446700, Pavir.1KG447500, Pavir.1KG447900, Pavir.1KG448100,
Pavir.1KG449300, Pavir.1KG450100, Pavir.1KG450300, Pavir.1KG451900, Pavir.1KG453000, Pavir.1KG453400, Pavir.1KG454500, Pavir.1KG455000, Pavir.1KG455500, Pavir.1KG456200, Pavir.1KG456400, Pavir.1KG456500, Pavir.1KG456700, Pavir.1KG456800, Pavir.1KG457400, Pavir.1KG458500, Pavir.1KG458600, Pavir.1KG459000, Pavir.1KG459300, Pavir.1KG460200, Pavir.1KG460300, Pavir.1KG460900, Pavir.1KG461200, Pavir.1KG461700, Pavir.1KG462600,
Pavir.1KG465200, Pavir.1KG465500, Pavir.1KG465900, Pavir.1KG466400, Pavir.1KG466900, Pavir.1KG467600, Pavir.1KG467900, Pavir.1KG468000, Pavir.1KG468100, Pavir.1KG468200, Pavir.1KG469400, Pavir.1KG469900, Pavir.1KG470100, Pavir.1KG471600, Pavir.1KG471700, Pavir.1KG472100, Pavir.1KG472300, Pavir.1KG472800, Pavir.1KG474000, Pavir.1KG474100, Pavir.1KG474200, Pavir.1KG474400, Pavir.1KG475200, Pavir.1KG475600, Pavir.1KG476000,
Pavir.1KG476800, Pavir.1KG477600, Pavir.1KG478700, Pavir.1KG478800, Pavir.1KG479000, Pavir.1KG479400, Pavir.1KG479700, Pavir.1KG479800, Pavir.1KG480600, Pavir.1KG480700, Pavir.1KG481800, Pavir.1KG482600, Pavir.1KG482700, Pavir.1KG483000, Pavir.1KG483100, Pavir.1KG486200, Pavir.1KG486700, Pavir.1KG488100, Pavir.1KG488500, Pavir.1KG488600, Pavir.1KG489500, Pavir.1KG489800, Pavir.1KG490100, Pavir.1KG491600, Pavir.1KG492000,
Pavir.1KG492700, Pavir.1KG493300, Pavir.1KG493400, Pavir.1KG493800, Pavir.1KG494300, Pavir.1KG495100, Pavir.1KG495700, Pavir.1KG496100, Pavir.1KG496200, Pavir.1KG496800, Pavir.1KG496900, Pavir.1KG497000, Pavir.1KG497400, Pavir.1KG498400, Pavir.1KG498700, Pavir.1KG499800, Pavir.1KG500100, Pavir.1KG501200, Pavir.1KG501900, Pavir.1KG503100, Pavir.1KG503600, Pavir.1KG503900, Pavir.1KG505100, Pavir.1KG505800, Pavir.1KG505900,
Pavir.1KG506000, Pavir.1KG506400, Pavir.1KG506900, Pavir.1KG507200, Pavir.1KG507600, Pavir.1KG508200, Pavir.1KG508500, Pavir.1KG509000, Pavir.1KG509200, Pavir.1KG510200, Pavir.1KG510600, Pavir.1KG511200, Pavir.1KG511500, Pavir.1KG511800, Pavir.1KG511900, Pavir.1KG512000, Pavir.1KG513200, Pavir.1KG513600, Pavir.1KG513900, Pavir.1KG514400, Pavir.1KG514500, Pavir.1KG514600, Pavir.1KG515400, Pavir.1KG515500, Pavir.1KG515600,
Pavir.1KG516100, Pavir.1KG516200, Pavir.1KG516300, Pavir.1KG516500, Pavir.1KG516600, Pavir.1KG517100, Pavir.1KG517300, Pavir.1KG517600, Pavir.1KG517700, Pavir.1KG518300, Pavir.1KG519500, Pavir.1KG519700, Pavir.1KG521800, Pavir.1KG522200, Pavir.1KG522800, Pavir.1KG523700, Pavir.1KG523800, Pavir.1KG524000, Pavir.1KG524800, Pavir.1KG524900, Pavir.1KG525300, Pavir.1KG526400, Pavir.1KG527100, Pavir.1KG527200, Pavir.1KG527600,
Pavir.1KG527700, Pavir.1KG528600, Pavir.1KG529000, Pavir.1KG529100, Pavir.1KG529800, Pavir.1KG530200, Pavir.1KG531100, Pavir.1KG531300, Pavir.1KG532200, Pavir.1KG532900, Pavir.1KG534100, Pavir.1KG534600, Pavir.1KG535300, Pavir.1KG535500, Pavir.1KG536100, Pavir.1KG536200, Pavir.1KG536700, Pavir.1KG536800, Pavir.1KG537300, Pavir.1KG537700, Pavir.1KG538100, Pavir.1KG538200, Pavir.1KG538800, Pavir.1KG538900, Pavir.1KG540100,
Pavir.1KG540200, Pavir.1KG540300, Pavir.1KG540600, Pavir.1KG540900, Pavir.1KG541000, Pavir.1KG541300, Pavir.1KG541400, Pavir.1KG541500, Pavir.1KG541600, Pavir.1KG541700, Pavir.1KG543200, Pavir.1KG543600, Pavir.1KG544100, Pavir.1KG545000, Pavir.1KG545100, Pavir.1KG545200, Pavir.1KG545400, Pavir.1KG545800, Pavir.1KG545900, Pavir.1KG546100, Pavir.1KG546200, Pavir.1KG546300, Pavir.1KG546400, Pavir.1KG546500, Pavir.1KG546800,
Pavir.1KG546900, Pavir.1KG547000, Pavir.1KG547700, Pavir.1KG547800, Pavir.1KG548500, Pavir.1KG548700, Pavir.1KG548800, Pavir.1KG549500, Pavir.1KG549700, Pavir.1KG550900, Pavir.1KG551000, Pavir.1KG551800, Pavir.1KG552200, Pavir.1KG552400, Pavir.1KG553000, Pavir.1KG553300, Pavir.1KG553400, Pavir.1KG553800, Pavir.1KG554000, Pavir.1KG554100, Pavir.1KG554200, Pavir.1KG554500, Pavir.1KG555400, Pavir.1KG555500, Pavir.1KG556500,
Pavir.1KG556800, Pavir.1KG557300, Pavir.1KG557500, Pavir.1KG558100, Pavir.1KG558500, Pavir.1KG558600, Pavir.1NG000500, Pavir.1NG000600, Pavir.1NG000800, Pavir.1NG001500, Pavir.1NG001700, Pavir.1NG002200, Pavir.1NG002400, Pavir.1NG002500, Pavir.1NG003400, Pavir.1NG003800, Pavir.1NG004000, Pavir.1NG004100, Pavir.1NG005700, Pavir.1NG005800, Pavir.1NG006100, Pavir.1NG006200, Pavir.1NG006800, Pavir.1NG007000, Pavir.1NG007200,
Pavir.1NG008100, Pavir.1NG008300, Pavir.1NG008600, Pavir.1NG009400, Pavir.1NG009500, Pavir.1NG009600, Pavir.1NG010200, Pavir.1NG010400, Pavir.1NG011000, Pavir.1NG011800, Pavir.1NG013000, Pavir.1NG013100, Pavir.1NG013200, Pavir.1NG014000, Pavir.1NG015800, Pavir.1NG016100, Pavir.1NG016200, Pavir.1NG016800, Pavir.1NG017600, Pavir.1NG017800, Pavir.1NG018600, Pavir.1NG019200, Pavir.1NG020000, Pavir.1NG021300, Pavir.1NG021400,
Pavir.1NG021800, Pavir.1NG022100, Pavir.1NG023200, Pavir.1NG024200, Pavir.1NG024700, Pavir.1NG024800, Pavir.1NG025200, Pavir.1NG025400, Pavir.1NG025600, Pavir.1NG026400, Pavir.1NG026800, Pavir.1NG027000, Pavir.1NG027200, Pavir.1NG029000, Pavir.1NG029400, Pavir.1NG029800, Pavir.1NG030400, Pavir.1NG030600, Pavir.1NG030900, Pavir.1NG031000, Pavir.1NG032300, Pavir.1NG033200, Pavir.1NG033400, Pavir.1NG033500, Pavir.1NG033600,
Pavir.1NG033800, Pavir.1NG033900, Pavir.1NG034800, Pavir.1NG035100, Pavir.1NG036400, Pavir.1NG037400, Pavir.1NG038800, Pavir.1NG039100, Pavir.1NG039300, Pavir.1NG039400, Pavir.1NG039800, Pavir.1NG040100, Pavir.1NG040500, Pavir.1NG040600, Pavir.1NG041400, Pavir.1NG041600, Pavir.1NG041800, Pavir.1NG042600, Pavir.1NG042700, Pavir.1NG043000, Pavir.1NG043100, Pavir.1NG043200, Pavir.1NG043400, Pavir.1NG044200, Pavir.1NG044500,
Pavir.1NG044600, Pavir.1NG045200, Pavir.1NG045300, Pavir.1NG045500, Pavir.1NG045900, Pavir.1NG046400, Pavir.1NG046500, Pavir.1NG047100, Pavir.1NG047500, Pavir.1NG047600, Pavir.1NG048000, Pavir.1NG048800, Pavir.1NG048900, Pavir.1NG049900, Pavir.1NG050100, Pavir.1NG050900, Pavir.1NG051000, Pavir.1NG051200, Pavir.1NG051800, Pavir.1NG051900, Pavir.1NG052400, Pavir.1NG052500, Pavir.1NG052600, Pavir.1NG054600, Pavir.1NG054800,
Pavir.1NG054900, Pavir.1NG055400, Pavir.1NG055800, Pavir.1NG056000, Pavir.1NG056600, Pavir.1NG056800, Pavir.1NG057100, Pavir.1NG057700, Pavir.1NG058000, Pavir.1NG059400, Pavir.1NG059700, Pavir.1NG060000, Pavir.1NG060400, Pavir.1NG061400, Pavir.1NG061800, Pavir.1NG061900, Pavir.1NG062100, Pavir.1NG062200, Pavir.1NG062300, Pavir.1NG062600, Pavir.1NG062900, Pavir.1NG063100, Pavir.1NG063500, Pavir.1NG063900, Pavir.1NG064500,
Pavir.1NG064800, Pavir.1NG065800, Pavir.1NG065900, Pavir.1NG066000, Pavir.1NG067100, Pavir.1NG068400, Pavir.1NG070500, Pavir.1NG071100, Pavir.1NG072000, Pavir.1NG072700, Pavir.1NG073000, Pavir.1NG073400, Pavir.1NG073600, Pavir.1NG075000, Pavir.1NG075200, Pavir.1NG075500, Pavir.1NG077200, Pavir.1NG077600, Pavir.1NG077800, Pavir.1NG077900, Pavir.1NG078100, Pavir.1NG078300, Pavir.1NG078400, Pavir.1NG078600, Pavir.1NG078800,
Pavir.1NG079000, Pavir.1NG079200, Pavir.1NG079500, Pavir.1NG080100, Pavir.1NG080200, Pavir.1NG080500, Pavir.1NG081100, Pavir.1NG081200, Pavir.1NG081500, Pavir.1NG081600, Pavir.1NG081800, Pavir.1NG081900, Pavir.1NG082100, Pavir.1NG082500, Pavir.1NG082800, Pavir.1NG083700, Pavir.1NG085500, Pavir.1NG085800, Pavir.1NG086700, Pavir.1NG089300, Pavir.1NG089500, Pavir.1NG090600, Pavir.1NG090700, Pavir.1NG091100, Pavir.1NG091200,
Pavir.1NG091500, Pavir.1NG091700, Pavir.1NG093700, Pavir.1NG093800, Pavir.1NG094100, Pavir.1NG095200, Pavir.1NG100000, Pavir.1NG100400, Pavir.1NG100800, Pavir.1NG100900, Pavir.1NG101400, Pavir.1NG101500, Pavir.1NG101700, Pavir.1NG102700, Pavir.1NG103100, Pavir.1NG103200, Pavir.1NG104000, Pavir.1NG104500, Pavir.1NG105000, Pavir.1NG105200, Pavir.1NG105900, Pavir.1NG106000, Pavir.1NG106300, Pavir.1NG107100, Pavir.1NG107300,
Pavir.1NG107600, Pavir.1NG107700, Pavir.1NG108400, Pavir.1NG108500, Pavir.1NG108600, Pavir.1NG109500, Pavir.1NG109800, Pavir.1NG110900, Pavir.1NG111300, Pavir.1NG112000, Pavir.1NG112100, Pavir.1NG113300, Pavir.1NG114300, Pavir.1NG114400, Pavir.1NG114600, Pavir.1NG114700, Pavir.1NG115200, Pavir.1NG116100, Pavir.1NG116300, Pavir.1NG116500, Pavir.1NG116800, Pavir.1NG117000, Pavir.1NG117100, Pavir.1NG118700, Pavir.1NG120400,
Pavir.1NG121500, Pavir.1NG122800, Pavir.1NG123000, Pavir.1NG124400, Pavir.1NG124800, Pavir.1NG126400, Pavir.1NG127100, Pavir.1NG127600, Pavir.1NG127800, Pavir.1NG128000, Pavir.1NG128100, Pavir.1NG128300, Pavir.1NG129100, Pavir.1NG129600, Pavir.1NG130000, Pavir.1NG130300, Pavir.1NG130700, Pavir.1NG131500, Pavir.1NG132100, Pavir.1NG133100, Pavir.1NG133200, Pavir.1NG136500, Pavir.1NG136700, Pavir.1NG137100, Pavir.1NG137300,
Pavir.1NG137400, Pavir.1NG137700, Pavir.1NG137900, Pavir.1NG138000, Pavir.1NG138200, Pavir.1NG138600, Pavir.1NG139000, Pavir.1NG139200, Pavir.1NG139400, Pavir.1NG140600, Pavir.1NG140800, Pavir.1NG140900, Pavir.1NG141700, Pavir.1NG142900, Pavir.1NG143200, Pavir.1NG143400, Pavir.1NG144000, Pavir.1NG144800, Pavir.1NG145400, Pavir.1NG147100, Pavir.1NG147200, Pavir.1NG147300, Pavir.1NG147600, Pavir.1NG148700, Pavir.1NG149200,
Pavir.1NG149500, Pavir.1NG149900, Pavir.1NG150200, Pavir.1NG150300, Pavir.1NG150700, Pavir.1NG151800, Pavir.1NG154600, Pavir.1NG156500, Pavir.1NG156800, Pavir.1NG157200, Pavir.1NG157800, Pavir.1NG160400, Pavir.1NG160600, Pavir.1NG161000, Pavir.1NG161300, Pavir.1NG161500, Pavir.1NG161900, Pavir.1NG162100, Pavir.1NG162500, Pavir.1NG163000, Pavir.1NG163200, Pavir.1NG164400, Pavir.1NG164800, Pavir.1NG165700, Pavir.1NG166400,
Pavir.1NG166600, Pavir.1NG166700, Pavir.1NG166800, Pavir.1NG167300, Pavir.1NG167700, Pavir.1NG168000, Pavir.1NG169700, Pavir.1NG169800, Pavir.1NG170700, Pavir.1NG172200, Pavir.1NG173000, Pavir.1NG173200, Pavir.1NG173400, Pavir.1NG174800, Pavir.1NG175200, Pavir.1NG175400, Pavir.1NG175700, Pavir.1NG177300, Pavir.1NG177900, Pavir.1NG178200, Pavir.1NG178300, Pavir.1NG179000, Pavir.1NG179800, Pavir.1NG180000, Pavir.1NG181200,
Pavir.1NG181500, Pavir.1NG181900, Pavir.1NG183500, Pavir.1NG185800, Pavir.1NG186000, Pavir.1NG186400, Pavir.1NG186600, Pavir.1NG186800, Pavir.1NG187200, Pavir.1NG187500, Pavir.1NG187800, Pavir.1NG188600, Pavir.1NG188700, Pavir.1NG189100, Pavir.1NG189400, Pavir.1NG190900, Pavir.1NG191000, Pavir.1NG191500, Pavir.1NG191600, Pavir.1NG191800, Pavir.1NG192100, Pavir.1NG192500, Pavir.1NG192700, Pavir.1NG192800, Pavir.1NG193300,
Pavir.1NG194000, Pavir.1NG194400, Pavir.1NG194600, Pavir.1NG194800, Pavir.1NG194900, Pavir.1NG195500, Pavir.1NG195700, Pavir.1NG195800, Pavir.1NG196700, Pavir.1NG197100, Pavir.1NG197300, Pavir.1NG197600, Pavir.1NG197800, Pavir.1NG198400, Pavir.1NG198900, Pavir.1NG199400, Pavir.1NG199800, Pavir.1NG200900, Pavir.1NG201000, Pavir.1NG201400, Pavir.1NG201800, Pavir.1NG202300, Pavir.1NG202600, Pavir.1NG203200, Pavir.1NG203300,
Pavir.1NG204000, Pavir.1NG204300, Pavir.1NG205600, Pavir.1NG205700, Pavir.1NG205900, Pavir.1NG208000, Pavir.1NG208600, Pavir.1NG209000, Pavir.1NG210200, Pavir.1NG212000, Pavir.1NG213400, Pavir.1NG213700, Pavir.1NG214400, Pavir.1NG215000, Pavir.1NG215100, Pavir.1NG215400, Pavir.1NG216200, Pavir.1NG216700, Pavir.1NG217100, Pavir.1NG218100, Pavir.1NG219200, Pavir.1NG219400, Pavir.1NG221700, Pavir.1NG222400, Pavir.1NG222900

Regulon: Pavir.J497500 targets
